Protein export - Spirochaeta africana
KEGG pathway sfc03060
Organism: Spirochaeta africana (Prokaryotes > Bacteria > Spirochaetota > Spirochaeta)
Derived from the reference map by orthology, which does not show that the pathway is active here.
Class: Genetic Information Processing > Folding, sorting and degradation

[Genes]
* Spiaf_0574: preprotein translocase, SecY subunit [K03076]
* Spiaf_0542: preprotein translocase, SecE subunit [K03073]
* Spiaf_1630: protein translocase, SecG subunit [K03075]
* Spiaf_0202: protein-export membrane protein, SecD/SecF family [K03072]
* Spiaf_0203: protein-export membrane protein, SecD/SecF family [K03074]
* Spiaf_0201: preprotein translocase, YajC subunit [K03210]
* Spiaf_0007: membrane protein insertase, YidC/Oxa1 family, N-terminal domain protein [K03217]
* Spiaf_0781: preprotein translocase, SecA subunit [K03070; EC 7.4.2.8]
* Spiaf_1211: signal recognition particle protein [K03106; EC 3.6.5.4]
* Spiaf_2863: Bacterial signal recognition particle RNA [K01983]
* Spiaf_1058: signal recognition particle-docking protein FtsY [K03110]
* Spiaf_1555: Peptidase S26 [K03100; EC 3.4.21.89]
* Spiaf_1556: signal peptidase I [K03100; EC 3.4.21.89]
* Spiaf_0778: signal peptidase I [K03100; EC 3.4.21.89]
* Spiaf_0231: lipoprotein signal peptidase [K03101; EC 3.4.23.36]
